Organism: Lentibacillus persicus. Proteins placed by automatic annotation (unreviewed entries).

Member: UDP-N-acetylglucosamine diphosphorylase (EC 2.7.7.23); glucosamine-1-phosphate N-acetyltransferase (EC 2.3.1.157). Genes: glmU (SAMN05216238_103325, A0A1I1UTL6)
  N-acetyl-alpha-D-glucosamine 1-phosphate + UTP + H(+) = UDP-N-acetyl-alpha-D-glucosamine + diphosphate [RHEA:13509]
  alpha-D-glucosamine 1-phosphate + acetyl-CoA = N-acetyl-alpha-D-glucosamine 1-phosphate + CoA + H(+) [RHEA:13725]

Pathway: LPS lipid A biosynthesis (bacterial outer membrane biogenesis) in Lentibacillus persicus.
